# Cytoskeleton organisation > actin and tubulin folding > post-CCT Tubulin folding pathway > TFC tubulin folding cofactors

Organism: Citrus clementina
Source: MapMan bin assignment (PLAZA 5.0)

Cytoskeleton organisation > actin and tubulin folding > post-CCT Tubulin folding pathway > TFC tubulin folding cofactors > cofactor (TFC-A) (2):
LOC18051360, LOC18043285

Cytoskeleton organisation > actin and tubulin folding > post-CCT Tubulin folding pathway > TFC tubulin folding cofactors > cofactor (TFC-B) (1):
- LOC18046760 (tubulin-folding cofactor B)

Cytoskeleton organisation > actin and tubulin folding > post-CCT Tubulin folding pathway > TFC tubulin folding cofactors > cofactor (TFC-C) (1):
LOC18048929

Cytoskeleton organisation > actin and tubulin folding > post-CCT Tubulin folding pathway > TFC tubulin folding cofactors > cofactor (TFC-D) (1):
- LOC18048040 (tubulin-folding cofactor D)

Cytoskeleton organisation > actin and tubulin folding > post-CCT Tubulin folding pathway > TFC tubulin folding cofactors > cofactor (TFC-E) (1):
LOC18053490

Identifier: 20.3.3.1
Parent bin: Cytoskeleton organisation > actin and tubulin folding > post-CCT Tubulin folding pathway
Child terms with annotated genes: Cytoskeleton organisation > actin and tubulin folding > post-CCT Tubulin folding pathway > TFC tubulin folding cofactors > cofactor (TFC-A) (2); Cytoskeleton organisation > actin and tubulin folding > post-CCT Tubulin folding pathway > TFC tubulin folding cofactors > cofactor (TFC-B) (1); Cytoskeleton organisation > actin and tubulin folding > post-CCT Tubulin folding pathway > TFC tubulin folding cofactors > cofactor (TFC-C) (1); Cytoskeleton organisation > actin and tubulin folding > post-CCT Tubulin folding pathway > TFC tubulin folding cofactors > cofactor (TFC-D) (1); Cytoskeleton organisation > actin and tubulin folding > post-CCT Tubulin folding pathway > TFC tubulin folding cofactors > cofactor (TFC-E) (1)
